O-Antigen nucleotide sugar biosynthesis - Candidatus Thiothrix anitrata
KEGG pathway tani00541
Organism: Candidatus Thiothrix anitrata (Prokaryotes > Bacteria > other Gammaproteobacteria > Thiothrix)
Genes are placed on KEGG's reference pathway by orthology. The organism may not use every step.
Class: Metabolism > Glycan biosynthesis and metabolism

[dTDP-L-Rha biosynthesis, Glc-1P => dTDP-L-Rha (module M00793, complete in this genome)]
1. D-Glucose 1-phosphate => dTDP-glucose. dTTP + D-Glucose 1-phosphate <=> Diphosphate + dTDP-glucose (R02328, EC 2.7.7.24). Catalysed by glucose-1-phosphate thymidylyltransferase: rfbA (J8380_01525).
2. dTDP-glucose => dTDP-4-oxo-6-deoxy-D-glucose. dTDP-glucose <=> dTDP-4-oxo-6-deoxy-D-glucose + H2O (R06513, EC 4.2.1.46). Catalysed by dTDP-glucose 4,6-dehydratase: rfbB (J8380_01540).
3. dTDP-4-oxo-6-deoxy-D-glucose <=> dTDP-4-dehydro-beta-L-rhamnose (R06514, EC 5.1.3.13). Catalysed by dTDP-4-dehydrorhamnose 3,5-epimerase: rfbC (J8380_01530).
4. dTDP-4-dehydro-beta-L-rhamnose => dTDP-L-rhamnose. dTDP-L-rhamnose + NADP+ <=> dTDP-4-dehydro-beta-L-rhamnose + NADPH + H+ (R02777, EC 1.1.1.133). Catalysed by dTDP-4-dehydrorhamnose reductase: rfbD (J8380_01535).

[UDP-L-FucNAc biosynthesis, UDP-GlcNAc => UDP-L-FucNAc (module M00923, complete in this genome)]
1. UDP-N-acetyl-alpha-D-glucosamine => UDP-2-acetamido-2,6-dideoxy-beta-L-arabino-hexos-4-ulose. UDP-N-acetyl-alpha-D-glucosamine <=> UDP-2-acetamido-2,6-dideoxy-beta-L-arabino-hexos-4-ulose + H2O (R09697, EC 4.2.1.115). Catalysed by UDP-N-acetylglucosamine 4,6-dehydratase: J8380_09245.
2. UDP-2-acetamido-2,6-dideoxy-beta-L-arabino-hexos-4-ulose <=> UDP-2-acetamido-2,6-dideoxy-beta-L-lyxo-4-hexulose (R12553, EC 1.1.1.367). Catalysed by UDP-2-acetamido-2,6-beta-L-arabino-hexul-4-ose reductase: J8380_09240.
3. UDP-2-acetamido-2,6-dideoxy-beta-L-lyxo-4-hexulose => UDP-2-acetamido-2,6-dideoxy-beta-L-talose. UDP-2-acetamido-2,6-dideoxy-beta-L-lyxo-4-hexulose + NADPH + H+ <=> UDP-2-acetamido-2,6-dideoxy-beta-L-talose + NADP+ (R12552, EC 1.1.1.367). Catalysed by UDP-2-acetamido-2,6-beta-L-arabino-hexul-4-ose reductase: J8380_09240.
4. UDP-2-acetamido-2,6-dideoxy-beta-L-talose <=> UDP-N-acetyl-beta-L-fucosamine (R10676, EC 5.1.3.28). Catalysed by UDP-N-acetyl-L-fucosamine synthase: wecB (J8380_09235).

[UDP-ManNAc3NAcA biosynthesis, UDP-GlcNAc => UDP-ManNAc3NAcA (module M01035, partly present)]
1. UDP-N-acetyl-alpha-D-glucosamine => UDP-N-acetyl-2-amino-2-deoxy-D-glucuronate. UDP-N-acetyl-alpha-D-glucosamine + 2 NAD+ + H2O <=> UDP-N-acetyl-2-amino-2-deoxy-D-glucuronate + 2 NADH + 2 H+ (R00421, EC 1.1.1.136). Catalysed by UDP-N-acetyl-D-glucosamine/UDP-N-acetyl-D-galactosamine dehydrogenase: J8380_09340.
2. UDP-N-acetyl-2-amino-2-deoxy-D-glucuronate => UDP-2-acetamido-2-deoxy-alpha-D-ribo-hex-3-uluronate. UDP-N-acetyl-2-amino-2-deoxy-D-glucuronate + NAD+ <=> UDP-2-acetamido-2-deoxy-alpha-D-ribo-hex-3-uluronate + NADH + H+ (R10140, EC 1.1.1.335). Catalysed by UDP-N-acetyl-2-amino-2-deoxyglucuronate dehydrogenase: J8380_09335.
3. UDP-2-acetamido-2-deoxy-alpha-D-ribo-hex-3-uluronate => UDP-2-acetamido-3-amino-2,3-dideoxy-alpha-D-glucuronate. UDP-2-acetamido-2-deoxy-alpha-D-ribo-hex-3-uluronate + L-Glutamate <=> UDP-2-acetamido-3-amino-2,3-dideoxy-alpha-D-glucuronate + 2-Oxoglutarate (R10141, EC 2.6.1.98). Catalysed by UDP-2-acetamido-2-deoxy-ribo-hexuluronate aminotransferase: J8380_09320.
4. UDP-2-acetamido-3-amino-2,3-dideoxy-alpha-D-glucuronate => UDP-2,3-diacetamido-2,3-dideoxy-alpha-D-glucuronate. Acetyl-CoA + UDP-2-acetamido-3-amino-2,3-dideoxy-alpha-D-glucuronate <=> CoA + UDP-2,3-diacetamido-2,3-dideoxy-alpha-D-glucuronate (R10100, EC 2.3.1.201). Catalysed by UDP-2-acetamido-3-amino-2,3-dideoxy-glucuronate N-acetyltransferase: J8380_09330.
5. UDP-2,3-diacetamido-2,3-dideoxy-alpha-D-glucuronate => UDP-2,3-diacetamido-2,3-dideoxy-alpha-D-mannuronate. Reaction R09600. No gene is listed for this step.

[Further reactions]
  UDP-N-acetyl-alpha-D-glucosamine => UDP-2-acetamido-4-dehydro-2,6-dideoxyglucose. UDP-N-acetyl-alpha-D-glucosamine <=> UDP-2-acetamido-4-dehydro-2,6-dideoxyglucose + H2O (R10266, EC 4.2.1.135). Catalysed by UDP-N-acetylglucosamine 4,6-dehydratase: J8380_09195.
  5-N-Acetyl-7-N-(D-alanyl)-legionaminic acid => CMP-5-N-acetyl-7-N-(D-alanyl)-legionaminic acid. 5-N-Acetyl-7-N-(D-alanyl)-legionaminic acid + CTP <=> CMP-5-N-acetyl-7-N-(D-alanyl)-legionaminic acid + Diphosphate (R12562, EC 2.7.7.-). Catalysed by 5-N-acetyl-7-N-(D-alanyl)-legionaminic acid cytidylyltransferase: J8380_09280.
  UDP-glucose => UDP-glucuronate. UDP-glucose + H2O + 2 NAD+ <=> UDP-glucuronate + 2 NADH + 2 H+ (R00286, EC 1.1.1.22). Catalysed by UDPglucose 6-dehydrogenase: J8380_09345.
  CDP-4-dehydro-6-deoxy-D-glucose => CDP-4-dehydro-3,6-dideoxy-D-glucose. CDP-4-dehydro-3,6-dideoxy-D-glucose + NAD+ + H2O <=> CDP-4-dehydro-6-deoxy-D-glucose + NADH + H+ (R03391, EC 1.17.1.1). Catalysed by CDP-4-dehydro-6-deoxyglucose reductase, E3: J8380_03900.
  CDP-4-dehydro-6-deoxy-D-glucose => CDP-4-dehydro-3,6-dideoxy-D-glucose. CDP-4-dehydro-3,6-dideoxy-D-glucose + NADP+ + H2O <=> CDP-4-dehydro-6-deoxy-D-glucose + NADPH + H+ (R03392, EC 1.17.1.1). Catalysed by CDP-4-dehydro-6-deoxyglucose reductase, E3: J8380_03900.
  UDP-N-acetyl-D-galactosamine => UDP-N-acetyl-D-galactosaminuronic acid. UDP-N-acetyl-D-galactosamine + 2 NAD+ + H2O <=> UDP-N-acetyl-D-galactosaminuronic acid + 2 NADH + 2 H+ (R06894, EC 1.1.1.-). Catalysed by UDP-N-acetyl-D-glucosamine/UDP-N-acetyl-D-galactosamine dehydrogenase: J8380_09340.
  D-Glucose 1-phosphate <=> UDP-glucose. UTP + D-Glucose 1-phosphate <=> Diphosphate + UDP-glucose (R00289, EC 2.7.7.9). Catalysed by UTP--glucose-1-phosphate uridylyltransferase: galU (J8380_17170).
  N-Acetyl-alpha-D-glucosamine 1-phosphate => UDP-N-acetyl-alpha-D-glucosamine. UTP + N-Acetyl-alpha-D-glucosamine 1-phosphate <=> Diphosphate + UDP-N-acetyl-alpha-D-glucosamine (R00416, EC 2.7.7.23). Catalysed by bifunctional UDP-N-acetylglucosamine pyrophosphorylase / glucosamine-1-phosphate N-acetyltransferase: glmU (J8380_07660).

[Other genes on the map]
  J8380_06570: NAD-dependent epimerase [K08679; EC 5.1.3.6]

[Modules complete in this genome]
  CMP-KDO biosynthesis, ribulose-5P => CMP-KDO (M00063)
  dTDP-L-Rha biosynthesis, Glc-1P => dTDP-L-Rha (M00793)
  UDP-L-FucNAc biosynthesis, UDP-GlcNAc => UDP-L-FucNAc (M00923)
